Phytoene biosynthesis in Mycobacterium scrofulaceum

Class: Carotenoid biosynthesis. Proteins placed by automatic annotation (unreviewed entries).

Other members. Genes: BST44_14835 (A0A1X0KDY4)
